Flagellar assembly - Vibrio tarriae
KEGG pathway vti02040
Organism: Vibrio tarriae (Prokaryotes > Bacteria > other Gammaproteobacteria > Vibrio)
Projected from a reference pathway through KEGG orthologs, so not all of it need apply to this organism.
Only part of this genome's gene assignments is listed here.
Class: Cellular Processes > Cell motility

## Genes
  CEQ48_07945: flagellar basal body rod protein FlgB [K02387]
  flgC (CEQ48_07950): flagellar basal-body rod protein FlgC [K02388]
  flgF (CEQ48_07965): flagellar basal-body rod protein FlgF [K02391]
  flgG (CEQ48_07970): flagellar basal-body rod protein FlgG [K02392]
  flgL (CEQ48_07995): flagellar hook-associated protein 3 FlgL [K02397]
  flgM (CEQ48_07925): negative regulator of flagellin synthesis FlgM [K02398]
  flhA (CEQ48_08610): flagellar biosynthesis protein FlhA [K02400]
  flhB (CEQ48_08385): flagellar biosynthesis protein FlhB [K02401]
  CEQ48_08260: flagellin [K02406]
  CEQ48_08265: flagellin [K02406]
  fliD (CEQ48_08280): flagellar hook-associated protein 2 [K02407]
  fliI (CEQ48_08330): flagellum-specific ATP synthase FliI [K02412; EC 7.4.2.8]
  CEQ48_08335: flagellar protein FliJ [K02413]
  fliN (CEQ48_08360): flagellar motor switch protein FliN [K02417]
  fliO (CEQ48_08365): flagellar protein FliO/FliZ [K02418]
  fliP (CEQ48_08370): flagellar biosynthesis protein FliP [K02419]
  fliQ (CEQ48_08375): flagellar biosynthesis protein FliQ [K02420]
  fliR (CEQ48_08380): flagellar biosynthesis protein FliR [K02421]
  motB (CEQ48_14450): chemotaxis protein MotB [K02557]
  CEQ48_06365: RNA polymerase factor sigma-54 [K03092]
